One subsystem of EMBL GEMs Avibacterium paragallinarum JF4211, a genome-scale metabolic model of Avibacterium paragallinarum JF4211: 6 reactions and 3 genes.
The model file names no subsystems; reactions are grouped by the subsystem or pathway that their identifiers have in BiGG, VMH, KEGG or MetaCyc, so a group may be only a fragment of its pathway.

1. Lysine oxygenase, EC 1.13.12.2
   L-Lysine + O2 => CO2 + H+ + H2O + 5-Aminopentanamide  (cytosol)

2. APENTAMAH, EC 3.5.1.30
   H2O + 5-Aminopentanamide => 5-Aminopentanoate + Ammonia  (cytosol)

3. 5-aminopentanoate:2-oxoglutarate aminotransferase, EC 2.6.1.48
   2-Oxoglutarate + 5-Aminopentanoate <=> L-Glutamate + 5-Oxopentanoate  (cytosol)

4. Glutarate-semialdehyde:NAD+ oxidoreductase, EC 1.2.1.20
   H2O + Nicotinamide adenine dinucleotide + 5-Oxopentanoate => 2 H+ + Nicotinamide adenine dinucleotide - reduced + Glutarate  (cytosol)
   Genes: HBL79_RS05990 [WP_017806084_1] or WP_021724311.1

5. Glutaryl-CoA synthetase, EC 6.2.1.6
   ATP + Coenzyme A + Glutarate => ADP + Phosphate + Glutaryl-CoA  (cytosol)
   Genes: WP_017805858.1

6. Glutaryl-CoA dehydrogenase (citosol), EC 1.3.99.7
   Flavin adenine dinucleotide oxidized + H+ + Glutaryl-CoA => Crotonoyl-CoA + CO2 + Flavin adenine dinucleotide reduced  (cytosol)

Genes: WP_017805858.1, HBL79_RS05990, WP_021724311.1

Subsystem: Lysine metabolism